# Amino acid metabolism > biosynthesis > aspartate family > aspartate-derived amino acids > isoleucine > ketol-acid reductoisomerase

Organism: Micromonas commoda
Source: MapMan bin assignment (PLAZA 5.0)

Genes assigned to this bin (1):
- MCO07G354

Identifier: 4.1.2.2.8.4
Parent bin: Amino acid metabolism > biosynthesis > aspartate family > aspartate-derived amino acids > isoleucine
